EMBL GEMs Gramella flava JLT2011: Exchange and demand reactions
Organism: Gramella flava JLT2011
149 reactions.

Boundary reactions, extracellular space, both ways: D-Glucose; H2O; H+; L-Leucine; 3-Methylbutanoic acid; L-Alanine; Chloride; L-Arabinose; Alpha-L-Arabinan (3 subunits); L Arabinitol; 4-Aminobutanoate; Acetoacetate; Acetaldehyde; Acetate; Choline; Phosphate; R Acetoin; Adenosine; Ammonium; L-Malate; D-Alanyl-D-alanine; L-Asparagine; D-Alanine; L-Glutamine; Glycine; Cys-Gly; Maltose; Amylose (n=300 repeat units, alpha-1,4-glc); N-Acetyl-D-glucosamine(anhydrous)N-Acetylmuramic acid; D Arabinose; Fe3+; L-Lysine; Ornithine; L-Aspartate; Arsenite; Arsenate; Potassium; Methanol; Butyrate (n-C4:0); Calcium; Cellulose (n=6 repeating units); Choline sulfate; Citrate; Magnesium; Mn2+; Co2+; Zinc; Succinate; Formate; Oxalate; CO2; Cu2+; Cu+; O2; L-Glutamate; Cytidine; Diacetyl; Deoxyadenosine; Deoxycytidine; Dodecanoate (n-C12:0); D-Serine; Deoxyuridine; D-Galacturonate; Hexadecanoate (n-C16:0); Hexadecenoate (n-C16:1); Octadecanoate (n-C18:0); Octadecenoate (n-C18:1); Ethanol; H2; Fe2+; D-Fructose; D-Galactose; Galactomannan(n=4 repeat units mannose, alpha-1,4 man); Galactomannan (n=600 repeat units mannose, alpha-1,4 man); Galactomannan(n=6 repeat units mannose, alpha-1,4 man); Galactitol; Reduced glutathione; D-Gluconate; D Gluconate; D-Glucuronate; Beta-1,3/1,4-glucan (Barley, n=6, Glc beta1->3,4 Glc); Beta-1,3/1,4-glucan (Barley, n=4, Glc beta1->3,4 Glc); D-Glyceraldehyde; Glycine betaine; Glycogen (n=1500 repeat units) (glc alpha 1,4/6 glc); Glycerol; 4-Amino-4-deoxy-L-arabinose modified core oligosaccharide lipid A (G. metallireducens, variant 2); Guanine; Hydrogen sulfide; 3-hydroxycinnamic acid; Hexanesulfonate; 4-Hydroxyphenylacetate; Hypoxanthine; Taurine; Isobutyrate; L-Isoleucine; Myo-Inositol; KDO(2)-lipid IV(A); Alpha L Arabinan; Lactose; L-alanine-D-glutamate; L-alanine-L-glutamate; L-Lactate; Laminaribiose; Laminarin (n=30 repeat units, beta -1,3 glc); Mannotetraose; Undecaprenyl diphosphate; Nitrous oxide; NMN; Nitrite; N Ribosylnicotinamide C11H15N2O5; Nitrate; Nitric oxide; Uridine; Phenylacetic acid; Propionate (n-C3:0); 1-Propanol; L-Prolinylglycine; Putrescine; Pyridoxine; Pyruvate; Sulfate; Urate; L-Valine; Spermidine; Urea; Salmochelin-S4-Fe-III; Salmochelin-S4; D-Sorbitol; Sulfur; D-tartrate; Thiamin; Thymidine; Toluene; Trehalose; Thiosulfate; Tetradecenoate (n-C14:1); Undecaprenyl phosphate; Xylan (12 backbone units, 3 glcur side chain); Xylan (4 backbone units, 1 glcur side chain); Xylan (8 backbone units, 2 glcur side chain); Xylotriose; D-Xylose; Xylobiose; L-Xylulose.

Boundary reactions, cytosol, leaves the system: 5'-deoxyribose; Heme O; Lipoate (protein bound); Siroheme.